Organism: Cucumis sativus L.
Source: MapMan bin assignment (PLAZA 5.0)

Genes assigned to this bin (1):
- CsaV3_1G012450

MapMan bin: Amino acid metabolism > biosynthesis > glutamate family > arginine and ornithine transporter
Identifier: 4.1.1.3
Parent bin: Amino acid metabolism > biosynthesis > glutamate family
